Pathway: Pyrimidine metabolism - Bacillus sonorensis
KEGG pathway bson00240
Organism: Bacillus sonorensis (Prokaryotes > Bacteria > Bacilli > Bacillus)
The steps and any description are KEGG's general ones. This genome's genes are matched to them by orthology.
Class: Metabolism > Nucleotide metabolism

Pyrimidine deoxyribonucleotide biosynthesis, UDP => dTTP (module M00938, complete in this genome):
(1) UDP => dUDP. dUDP + Thioredoxin disulfide + H2O <=> Thioredoxin + UDP (R02018, EC 1.17.4.1). Catalysed by ribonucleoside-diphosphate reductase alpha chain: nrdA (S101395_01159), S101395_02746, S101395_02747, S101395_02933, S101395_03962; ribonucleoside-diphosphate reductase beta chain: nrdB (S101395_01160), S101395_02744, S101395_02932, S101395_03961.
(2) dUDP <=> dUTP. ATP + dUDP <=> ADP + dUTP (R02331, EC 2.7.4.6). Catalysed by nucleoside-diphosphate kinase: S101395_02195.
(3) dUTP => dUMP. dUTP + H2O <=> dUMP + Diphosphate (R02100, EC 3.6.1.23). Catalysed by dUTP diphosphatase: S101395_02656, S101395_02739, S101395_03960.
(4) dUMP => dTMP. dUMP + 5,10-Methylenetetrahydrofolate <=> Dihydrofolate + dTMP (R02101, EC 2.1.1.45). Catalysed by thymidylate synthase: thyA (S101395_02622), S101395_02736. Alternatively: 5,10-Methylenetetrahydrofolate + dUMP + NADPH + H+ <=> Tetrahydrofolate + dTMP + NADP+ (R06613, EC 2.1.1.148). Catalysed by thymidylate synthase (FAD): thyX (S101395_01163), S101395_03958.
(5) dTMP => dTDP. ATP + dTMP <=> ADP + dTDP (R02094, EC 2.7.4.9). Catalysed by dTMP kinase: S101395_00042.
(6) dTDP <=> dTTP. ATP + dTDP <=> ADP + dTTP (R02093, EC 2.7.4.6). Catalysed by nucleoside-diphosphate kinase: S101395_02195.

Pyrimidine ribonucleotide biosynthesis, UMP => UDP/UTP,CDP/CTP (module M00052, complete in this genome):
(1) UMP <=> UDP. ATP + UMP <=> ADP + UDP (R00158, EC 2.7.4.22). Catalysed by uridylate kinase: pyrH (S101395_03080).
(2) UDP <=> UTP. ATP + UDP <=> ADP + UTP (R00156, EC 2.7.4.6). Catalysed by nucleoside-diphosphate kinase: S101395_02195.
(3) UTP => CTP. ATP + UTP + Ammonia <=> ADP + Orthophosphate + CTP (R00571, EC 6.3.4.2). Catalysed by CTP synthase: pyrG (S101395_00426). Alternatively: ATP + UTP + L-Glutamine + H2O <=> ADP + Orthophosphate + CTP + L-Glutamate (R00573, EC 6.3.4.2). Catalysed by CTP synthase: pyrG.
(4) CTP <=> CDP. ATP + CDP <=> ADP + CTP (R00570, EC 2.7.4.6). Catalysed by nucleoside-diphosphate kinase: S101395_02195.

Deoxyribonucleotide biosynthesis, ADP/GDP/CDP/UDP => dATP/dGTP/dCTP/dUTP (module M00053, complete in this genome):
(1) ADP => dADP. dADP + Thioredoxin disulfide + H2O <=> Thioredoxin + ADP (R02017, EC 1.17.4.1). Catalysed by ribonucleoside-diphosphate reductase alpha chain: nrdA, S101395_02746, S101395_02747, S101395_02933, S101395_03962; ribonucleoside-diphosphate reductase beta chain: nrdB, S101395_02744, S101395_02932, S101395_03961.
(2) dADP => dATP. ATP + dADP <=> ADP + dATP (R01137, EC 2.7.4.6). Catalysed by nucleoside-diphosphate kinase: S101395_02195.
(3) New starting compound: GDP => dGDP. dGDP + Thioredoxin disulfide + H2O <=> GDP + Thioredoxin (R02019, EC 1.17.4.1). Catalysed by ribonucleoside-diphosphate reductase alpha chain: nrdA, S101395_02746, S101395_02747, S101395_02933, S101395_03962; ribonucleoside-diphosphate reductase beta chain: nrdB, S101395_02744, S101395_02932, S101395_03961.
(4) dGDP => dGTP. ATP + dGDP <=> ADP + dGTP (R01857, EC 2.7.4.6). Catalysed by nucleoside-diphosphate kinase: S101395_02195.
(5) New starting compound: CDP => dCDP. dCDP + Thioredoxin disulfide + H2O <=> Thioredoxin + CDP (R02024, EC 1.17.4.1). Catalysed by ribonucleoside-diphosphate reductase alpha chain: nrdA, S101395_02746, S101395_02747, S101395_02933, S101395_03962; ribonucleoside-diphosphate reductase beta chain: nrdB, S101395_02744, S101395_02932, S101395_03961.
(6) dCDP <=> dCTP. ATP + dCDP <=> ADP + dCTP (R02326, EC 2.7.4.6). Catalysed by nucleoside-diphosphate kinase: S101395_02195.
(7) New starting compound: UDP => dUDP. Reaction R02018 (nrdA, S101395_02746, S101395_02747, S101395_02933, S101395_03962, nrdB, S101395_02744, S101395_02932, S101395_03961), as in step 1 of module M00938.
(8) dUDP <=> dUTP. Reaction R02331 (S101395_02195), as in step 2 of module M00938.

De novo pyrimidine biosynthesis, glutamine (+ PRPP) => UMP (module M00051, partly present):
(1) L-Glutamine => Carbamoyl phosphate. 2 ATP + L-Glutamine + HCO3- + H2O <=> 2 ADP + Orthophosphate + L-Glutamate + Carbamoyl phosphate (R00575, EC 6.3.5.5). Catalysed by carbamoyl-phosphate synthase large subunit: carB (S101395_03182), S101395_03631; carbamoyl-phosphate synthase small subunit: carA (S101395_03183), S101395_03632.
(2) Carbamoyl phosphate => N-Carbamoyl-L-aspartate. Carbamoyl phosphate + L-Aspartate <=> Orthophosphate + N-Carbamoyl-L-aspartate (R01397, EC 2.1.3.2). Catalysed by aspartate carbamoyltransferase catalytic subunit: pyrB (S101395_03185).
(3) N-Carbamoyl-L-aspartate <=> (S)-Dihydroorotate. (S)-Dihydroorotate + H2O <=> N-Carbamoyl-L-aspartate (R01993, EC 3.5.2.3). Catalysed by dihydroorotase: ura4 (S101395_03184).
(4) (S)-Dihydroorotate <=> Orotate. (S)-Dihydroorotate + NAD+ <=> Orotate + H+ + NADH (R01869, EC 1.3.1.14). Catalysed by dihydroorotate dehydrogenase electron transfer subunit: S101395_03181; dihydroorotate dehydrogenase (NAD+) catalytic subunit: S101395_03180.
(5) Orotate + 5-Phospho-alpha-D-ribose 1-diphosphate <=> Orotidine 5'-phosphate. Orotidine 5'-phosphate + Diphosphate <=> Orotate + 5-Phospho-alpha-D-ribose 1-diphosphate (R01870, EC 2.4.2.10). Catalysed by orotate phosphoribosyltransferase: pyrE (S101395_03178).
(6) Orotidine 5'-phosphate => UMP. Orotidine 5'-phosphate <=> UMP + CO2 (R00965, EC 4.1.1.23). Catalysed by orotidine-5'-phosphate decarboxylase: pyrF (S101395_03179).

Further reactions:
  3-Ureidopropionate => beta-Alanine. 3-Ureidopropionate + H2O <=> beta-Alanine + CO2 + Ammonia (R00905, EC 3.5.1.6). Catalysed by beta-ureidopropionase / N-carbamoyl-L-amino-acid hydrolase: S101395_03240.
  (R)-3-Ureidoisobutyrate => (R)-3-Amino-2-methylpropanoate. (R)-3-Ureidoisobutyrate + H2O <=> (R)-3-Amino-2-methylpropanoate + CO2 + Ammonia (R04666, EC 3.5.1.6). Catalysed by beta-ureidopropionase / N-carbamoyl-L-amino-acid hydrolase: S101395_03240.
  Uracil => UMP. UMP + Diphosphate <=> Uracil + 5-Phospho-alpha-D-ribose 1-diphosphate (R00966, EC 2.4.2.9). Catalysed by uracil phosphoribosyltransferase: uprT (S101395_00456); pyrimidine operon attenuation protein / uracil phosphoribosyltransferase: pyrR (S101395_03187).
  UMP => Uridine. UMP + H2O <=> Uridine + Orthophosphate (R00963, EC 3.1.3.5). Catalysed by 5'-nucleotidase: S101395_04146; 2',3'-cyclic-nucleotide 2'-phosphodiesterase / 3'-nucleotidase / 5'-nucleotidase: yfkN (S101395_01010).
  Uridine => UMP. ATP + Uridine <=> ADP + UMP (R00964, EC 2.7.1.48). Catalysed by uridine kinase: S101395_01630.
  Uridine => UMP. UTP + Uridine <=> UDP + UMP (R00967). Catalysed by uridine kinase: S101395_01630.
  Uridine => UMP. GTP + Uridine <=> GDP + UMP (R00968, EC 2.7.1.48). Catalysed by uridine kinase: S101395_01630.
  Uridine => UMP. ITP + Uridine <=> IDP + UMP (R00970). Catalysed by uridine kinase: S101395_01630.
  Uridine <=> Uracil. Uridine + Orthophosphate <=> Uracil + alpha-D-Ribose 1-phosphate (R01876, EC 2.4.2.2). Catalysed by pyrimidine-nucleoside phosphorylase: S101395_04937.
  Uridine => UMP. dGTP + Uridine <=> dGDP + UMP (R01880). Catalysed by uridine kinase: S101395_01630.
  Uridine => UMP. dTTP + Uridine <=> dTDP + UMP (R02097). Catalysed by uridine kinase: S101395_01630.
  Uridine => UMP. dCTP + Uridine <=> dCDP + UMP (R02327). Catalysed by uridine kinase: S101395_01630.
  Uridine => UMP. dUTP + Uridine <=> dUDP + UMP (R02332). Catalysed by uridine kinase: S101395_01630.
  dUMP => dUDP. ATP + dUMP <=> ADP + dUDP (R02098, EC 2.7.4.9). Catalysed by dTMP kinase: S101395_00042.
  dUMP => Deoxyuridine. dUMP + H2O <=> Deoxyuridine + Orthophosphate (R02102, EC 3.1.3.5). Catalysed by 5'-nucleotidase: S101395_04146; 2',3'-cyclic-nucleotide 2'-phosphodiesterase / 3'-nucleotidase / 5'-nucleotidase: yfkN.
  Deoxyuridine => dUMP. ATP + Deoxyuridine <=> ADP + dUMP (R02099, EC 2.7.1.21). Catalysed by thymidine kinase: S101395_00435.
  Deoxyuridine <=> Uracil. Deoxyuridine + Orthophosphate <=> Uracil + 2-Deoxy-D-ribose 1-phosphate (R02484, EC 2.4.2.2). Catalysed by pyrimidine-nucleoside phosphorylase: S101395_04937.
  dTMP => Thymidine. dTMP + H2O <=> Thymidine + Orthophosphate (R01569, EC 3.1.3.5). Catalysed by 5'-nucleotidase: S101395_04146; 2',3'-cyclic-nucleotide 2'-phosphodiesterase / 3'-nucleotidase / 5'-nucleotidase: yfkN.
  Thymidine => dTMP. ATP + Thymidine <=> ADP + dTMP (R01567, EC 2.7.1.21). Catalysed by thymidine kinase: S101395_00435.
  Thymidine <=> Thymine + 2-Deoxy-D-ribose 1-phosphate. Thymidine + Orthophosphate <=> Thymine + 2-Deoxy-D-ribose 1-phosphate (R01570, EC 2.4.2.2). Catalysed by pyrimidine-nucleoside phosphorylase: S101395_04937.
  dTTP => dTMP. dTTP + H2O <=> dTMP + Diphosphate (R11323, EC 3.6.1.-). Catalysed by nucleoside triphosphate pyrophosphatase: S101395_01555.
  UTP => UMP. UTP + H2O <=> UMP + Diphosphate (R00662, EC 3.6.1.-). Catalysed by nucleoside triphosphate pyrophosphatase: S101395_01555.
  UTP => dUTP. UTP + Formate <=> dUTP + CO2 + H2O (R11635, EC 1.1.98.6). Catalysed by ribonucleoside-triphosphate reductase (formate): nrdD (S101395_00575).
  CTP => CMP. CTP + H2O <=> CMP + Diphosphate (R00515, EC 3.6.1.-). Catalysed by nucleoside triphosphate pyrophosphatase: S101395_01555.
  Cytosine <=> Cytidine. Cytidine + Orthophosphate <=> Cytosine + alpha-D-Ribose 1-phosphate (R02296, EC 2.4.2.2). Catalysed by pyrimidine-nucleoside phosphorylase: S101395_04937.
  Cytidine => CMP. ATP + Cytidine <=> ADP + CMP (R00513, EC 2.7.1.48). Catalysed by uridine kinase: S101395_01630.
  CMP => Cytidine. CMP + H2O <=> Cytidine + Orthophosphate (R00511, EC 3.1.3.5). Catalysed by 5'-nucleotidase: S101395_04146; 2',3'-cyclic-nucleotide 2'-phosphodiesterase / 3'-nucleotidase / 5'-nucleotidase: yfkN.
  Cytidine => CMP. UTP + Cytidine <=> UDP + CMP (R00516). Catalysed by uridine kinase: S101395_01630.
  CMP <=> CDP. ATP + CMP <=> ADP + CDP (R00512, EC 2.7.4.25). Catalysed by CMP/dCMP kinase: S101395_02178.
  dCMP => dUMP. dCMP + H2O <=> dUMP + Ammonia (R01663, EC 3.5.4.12). Catalysed by dCMP deaminase: S101395_01782.
  dCMP => Deoxycytidine. dCMP + H2O <=> Deoxycytidine + Orthophosphate (R01664, EC 3.1.3.5). Catalysed by 5'-nucleotidase: S101395_04146; 2',3'-cyclic-nucleotide 2'-phosphodiesterase / 3'-nucleotidase / 5'-nucleotidase: yfkN.
  Deoxycytidine => dCMP. ATP + Deoxycytidine <=> ADP + dCMP (R01666, EC 2.7.1.74). Catalysed by deoxyadenosine/deoxycytidine kinase: S101395_00023.
  dCMP <=> dCDP. ATP + dCMP <=> ADP + dCDP (R01665, EC 2.7.4.25). Catalysed by CMP/dCMP kinase: S101395_02178.
  2'-Deoxy-5-hydroxymethylcytidine-5'-diphosphate => 2'-Deoxy-5-hydroxymethylcytidine-5'-triphosphate. 2'-Deoxy-5-hydroxymethylcytidine-5'-diphosphate + ATP <=> 2'-Deoxy-5-hydroxymethylcytidine-5'-triphosphate + ADP (R00139, EC 2.7.4.6). Catalysed by nucleoside-diphosphate kinase: S101395_02195.
  Deoxycytidine => Deoxyuridine. Deoxycytidine + H2O <=> Deoxyuridine + Ammonia (R02485, EC 3.5.4.5). Catalysed by cytidine deaminase: S101395_01812, S101395_02357.
  Cytidine => CMP. GTP + Cytidine <=> GDP + CMP (R00517, EC 2.7.1.48). Catalysed by uridine kinase: S101395_01630.
  Cytidine => CMP. dATP + Cytidine <=> dADP + CMP (R01548). Catalysed by uridine kinase: S101395_01630.
  Cytidine => Uridine. Cytidine + H2O <=> Uridine + Ammonia (R01878, EC 3.5.4.5). Catalysed by cytidine deaminase: S101395_01812, S101395_02357.
  Cytidine => CMP. dGTP + Cytidine <=> dGDP + CMP (R02091). Catalysed by uridine kinase: S101395_01630.
  Cytidine => CMP. dCTP + Cytidine <=> dCDP + CMP (R02371). Catalysed by uridine kinase: S101395_01630.
  Cytidine => CMP. dUTP + Cytidine <=> dUDP + CMP (R02372). Catalysed by uridine kinase: S101395_01630.
  CTP => dCTP. CTP + Formate <=> dCTP + CO2 + H2O (R11636, EC 1.1.98.6). Catalysed by ribonucleoside-triphosphate reductase (formate): nrdD.
  2',3'-Cyclic UMP => 3'-UMP. 2',3'-Cyclic UMP + H2O <=> 3'-UMP (R03538, EC 3.1.4.16). Catalysed by 2',3'-cyclic-nucleotide 2'-phosphodiesterase / 3'-nucleotidase / 5'-nucleotidase: yfkN; 2',3'-cyclic-nucleotide 2'-phosphodiesterase: S101395_03032, S101395_03033.
  3'-UMP => Uridine. 3'-UMP + H2O <=> Uridine + Orthophosphate (R01877, EC 3.1.3.6). Catalysed by 2',3'-cyclic-nucleotide 2'-phosphodiesterase / 3'-nucleotidase / 5'-nucleotidase: yfkN.
  2',3'-Cyclic CMP => 3'-CMP. 2',3'-Cyclic CMP + H2O <=> 3'-CMP (R03929, EC 3.1.4.16). Catalysed by 2',3'-cyclic-nucleotide 2'-phosphodiesterase / 3'-nucleotidase / 5'-nucleotidase: yfkN; 2',3'-cyclic-nucleotide 2'-phosphodiesterase: S101395_03032, S101395_03033.
  3'-CMP => Cytidine. 3'-CMP + H2O <=> Cytidine + Orthophosphate (R02370, EC 3.1.3.6). Catalysed by 2',3'-cyclic-nucleotide 2'-phosphodiesterase / 3'-nucleotidase / 5'-nucleotidase: yfkN.

Compounds on the reference map, across all species:
UDP; DNA; RNA; CMP; CTP; L-Glutamine; UTP; Urea; beta-Alanine; UMP; Uracil; CDP; 5-Phospho-alpha-D-ribose 1-diphosphate; Carbamoyl phosphate; Thymine; Thymidine; 3-Oxopropanoate; dCMP; Orotate; Uridine; (S)-Dihydroorotate; dTDP; dTMP; dUMP; Cytosine; Malonate; 5,6-Dihydrouracil; N-Carbamoyl-L-aspartate; dCTP; dTTP; dUTP; Cytidine; Deoxyuridine; 2-Deoxy-D-ribose 1-phosphate; dCDP; Barbiturate; Deoxycytidine; 3',5'-Cyclic CMP; 3-Hydroxypropanoate; Orotidine 5'-phosphate; Pseudouridine 5'-phosphate; (R)-3-Amino-2-methylpropanoate; dUDP; 3'-UMP; Carbamate; Pseudouridine; Methylmalonate; 2',3'-Cyclic CMP; 2',3'-Cyclic UMP; 5-Methylcytosine; 3-Ureidopropionate; 5-Hydroxymethyldeoxycytidylate; 5-Methylbarbiturate; 3'-CMP; P1,P4-Bis(5'-uridyl) tetraphosphate; 2'-Deoxy-5-hydroxymethylcytidine-5'-diphosphate; 2'-Deoxy-5-hydroxymethylcytidine-5'-triphosphate; 3-Oxo-3-ureidopropanoate; (Z)-3-Ureidoacrylate peracid; (Z)-3-Peroxyaminoacrylate; Aminoacrylate; Ureidoacrylate; 3-Oxo-3-ureidoisobutyrate; (R)-5,6-Dihydrothymine; (R)-3-Ureidoisobutyrate; 3',5'-Cyclic UMP

Modules complete in this genome:
  Pyrimidine ribonucleotide biosynthesis, UMP => UDP/UTP,CDP/CTP (M00052)
  Deoxyribonucleotide biosynthesis, ADP/GDP/CDP/UDP => dATP/dGTP/dCTP/dUTP (M00053)
  Pyrimidine deoxyribonucleotide biosynthesis, UDP => dTTP (M00938)

Related pathways:
  Pentose phosphate pathway; Arginine biosynthesis; Alanine, aspartate and glutamate metabolism; Valine, leucine and isoleucine degradation; beta-Alanine metabolism
